S-adenosylmethioninamine biosynthesis in Angomonas deanei

Class: Amine and polyamine biosynthesis. Proteins placed by automatic annotation (unreviewed entries).

Other members. Genes: ADEAN_000543200 (S9VCY8)
